Lyases: carbon-nitrogen lyases (EC 4.3) in the metabolic network seed_Seed177416_3 of Francisella tularensis subsp. tularensis (strain SCHU S4 / Schu 4)

- L-threonine ammonia-lyase (2-oxobutanoate-forming) (rxn00737): L-threonine => 2-oxobutanoate + NH4(+) [cytoplasm]. EC 4.3.1.19, 4.3.1.17
- Pyridoxal 5-phosphate synthase (rxn05144): D-glyceraldehyde 3-phosphate + D-ribulose 5-phosphate + L-glutamine => pyridoxal 5'-phosphate + H(+) + L-glutamate + phosphate + 3 H2O [cytoplasm]. Genes: peg.27 and peg.28. EC 4.3.3.6
- L-serine ammonia-lyase (rxn00165): L-serine => pyruvate + NH4(+) [cytoplasm]. Genes: peg.82. EC 4.3.1.17, 4.3.1.19
- 1-(5'-Phosphoribosyl)-5-amino-4-(N-succinocarboxamide)-imidazole AMP-lyase (rxn03136): 5-amino-1-(5-phospho-beta-D-ribosyl)imidazole-4-carboxamide + fumarate <=> (2S)-2-[5-amino-1-(5-phospho-beta-D-ribosyl)imidazole-4-carboxamido]succinate [cytoplasm]. Genes: peg.417. EC 4.3.2.2
- N6-(1,2-dicarboxyethyl)AMP AMP-lyase (fumarate-forming) (rxn00800): N6-(1,2-Dicarboxyethyl)-AMP <=> AMP + 4 H(+) + fumarate [cytoplasm]. Genes: peg.417. EC 4.3.2.2
